Organism: Cottoperca gobio. Proteins placed by automatic annotation (unreviewed entries).

Sub-pathway: N-formimidoyl-L-glutamate from L-histidine
Step 1 of 3: histidine ammonia-lyase (EC 4.3.1.3). Genes: hal (A0A6J2PYM9)
  L-histidine = trans-urocanate + NH4(+) [RHEA:21232]
Step 2 of 3: urocanate hydratase (EC 4.2.1.49). Genes: uroc1 (A0A6J2PSR8)
  4-imidazolone-5-propanoate = trans-urocanate + H2O [RHEA:13101]
Step 3 of 3: imidazolonepropionase (EC 3.5.2.7). Genes: LOC115028516 (A0A6J2S6G0)
  4-imidazolone-5-propanoate + H2O = N-formimidoyl-L-glutamate [RHEA:23660]

Not placed at a step:
Other members. Genes: ftcd (A0A6J2PC46)

Pathway: L-histidine degradation into L-glutamate (amino-acid degradation) in Cottoperca gobio.
